Peptidoglycan biosynthesis in Bordetella ansorpii

Class: Cell wall biogenesis. Proteins placed by automatic annotation (unreviewed entries).

Member: D-alanine--D-alanine ligase (EC 6.3.2.4). Genes: ddl (SAMEA3906486_00702, A0A157S6A4)
  2 D-alanine + ATP = D-alanyl-D-alanine + ADP + phosphate + H(+) [RHEA:11224]
Member: UDP-N-acetylmuramate dehydrogenase (EC 1.3.1.98). Genes: murB (SAMEA3906486_02168, A0A157SFA3)
  UDP-N-acetyl-alpha-D-muramate + NADP(+) = UDP-N-acetyl-3-O-(1-carboxyvinyl)-alpha-D-glucosamine + NADPH + H(+) [RHEA:12248]
Member: glutamate racemase (EC 5.1.1.3). Genes: murI (SAMEA3906486_04805, A0A157STH4)
  L-glutamate = D-glutamate [RHEA:12813]
Member: UDP-N-acetylmuramoyl-L-alanine--D-glutamate ligase (EC 6.3.2.9). Genes: murD (SAMEA3906486_00707, A0A157S6S8)
  UDP-N-acetyl-alpha-D-muramoyl-L-alanine + D-glutamate + ATP = UDP-N-acetyl-alpha-D-muramoyl-L-alanyl-D-glutamate + ADP + phosphate + H(+) [RHEA:16429]
Member: UDP-N-acetylglucosamine 1-carboxyvinyltransferase (EC 2.5.1.7). Genes: murA (SAMEA3906486_00934, A0A157S815)
  phosphoenolpyruvate + UDP-N-acetyl-alpha-D-glucosamine = UDP-N-acetyl-3-O-(1-carboxyvinyl)-alpha-D-glucosamine + phosphate [RHEA:18681]
Member: UDP-N-acetylmuramate--L-alanine ligase (EC 6.3.2.8). Genes: murC (SAMEA3906486_00703, A0A157S6D4)
  UDP-N-acetyl-alpha-D-muramate + L-alanine + ATP = UDP-N-acetyl-alpha-D-muramoyl-L-alanine + ADP + phosphate + H(+) [RHEA:23372]
Member: UDP-N-acetylmuramoyl-L-alanyl-D-glutamate--2,6-diaminopimelate ligase (EC 6.3.2.13); UDP-N-acetylmuramoyl-tripeptide--D-alanyl-D-alanine ligase (EC 6.3.2.10). Genes: murE (SAMEA3906486_00709, A0A157S6D9)
  UDP-N-acetyl-alpha-D-muramoyl-L-alanyl-D-glutamate + meso-2,6-diaminopimelate + ATP = UDP-N-acetyl-alpha-D-muramoyl-L-alanyl-gamma-D-glutamyl-meso-2,6-diaminopimelate + ADP + phosphate + H(+) [RHEA:23676]
  D-alanyl-D-alanine + UDP-N-acetyl-alpha-D-muramoyl-L-alanyl-gamma-D-glutamyl-meso-2,6-diaminopimelate + ATP = UDP-N-acetyl-alpha-D-muramoyl-L-alanyl-gamma-D-glutamyl-meso-2,6-diaminopimeloyl-D-alanyl-D-alanine + ADP + phosphate + H(+) [RHEA:28374]
Member: peptidoglycan glycosyltransferase (EC 2.4.99.28). Genes: ftsW (SAMEA3906486_00706, A0A157S6C4), mrcA_1 (SAMEA3906486_01255, A0A157S9B5), mrdB (SAMEA3906486_03051, A0A157SKE9), mtgA (SAMEA3906486_04234, A0A157SQR7), pbp (SAMEA3906486_05159, A0A157SVE3), mrcA_2 (SAMEA3906486_05322, A0A157SWB9)
  [GlcNAc-(1->4)-Mur2Ac(oyl-L-Ala-gamma-D-Glu-L-Lys-D-Ala-D-Ala)](n)-di-trans,octa-cis-undecaprenyl diphosphate + beta-D-GlcNAc-(1->4)-Mur2Ac(oyl-L-Ala-gamma-D-Glu-L-Lys-D-Ala-D-Ala)-di-trans,octa-cis-undecaprenyl diphosphate = [GlcNAc-(1->4)-Mur2Ac(oyl-L-Ala-gamma-D-Glu-L-Lys-D-Ala-D-Ala)](n+1)-di-trans,octa-cis-undecaprenyl diphosphate + di-trans,octa-cis-undecaprenyl diphosphate + H(+) [RHEA:23708]
Member: phospho-N-acetylmuramoyl-pentapeptide-transferase (EC 2.7.8.13). Genes: mraY (SAMEA3906486_00708, A0A157S6B1)
  UDP-N-acetyl-alpha-D-muramoyl-L-alanyl-gamma-D-glutamyl-meso-2,6-diaminopimeloyl-D-alanyl-D-alanine + di-trans,octa-cis-undecaprenyl phosphate = di-trans,octa-cis-undecaprenyl diphospho-N-acetyl-alpha-D-muramoyl-L-alanyl-D-glutamyl-meso-2,6-diaminopimeloyl-D-alanyl-D-alanine + UMP [RHEA:28386]
Member: undecaprenyldiphospho-muramoylpentapeptide beta-N-acetylglucosaminyltransferase (EC 2.4.1.227). Genes: murG (SAMEA3906486_00705, A0A157S6Q9)
  di-trans,octa-cis-undecaprenyl diphospho-N-acetyl-alpha-D-muramoyl-L-alanyl-D-glutamyl-meso-2,6-diaminopimeloyl-D-alanyl-D-alanine + UDP-N-acetyl-alpha-D-glucosamine = di-trans,octa-cis-undecaprenyl diphospho-[N-acetyl-alpha-D-glucosaminyl-(1->4)]-N-acetyl-alpha-D-muramoyl-L-alanyl-D-glutamyl-meso-2,6-diaminopimeloyl-D-alanyl-D-alanine + UDP + H(+) [RHEA:31227]
Other members. Genes: ftsI (SAMEA3906486_00710, A0A157S7S0), dacC (SAMEA3906486_01360, A0A157S9X3), mrdA (SAMEA3906486_03052, A0A157SIT6), dacA (SAMEA3906486_04340, A0A157SRH0), murJ_2 (SAMEA3906486_05141, A0A157SWF7)
